Organism: Caldicellulosiruptor acetigenus I77R1B. Proteins placed by automatic annotation (unreviewed entries).

Sub-pathway: (S)-lactate from pyruvate
Step 1 of 1: L-lactate dehydrogenase (EC 1.1.1.27). Genes: ldh (Calkr_0782, E4S406)
  (S)-lactate + NAD(+) = pyruvate + NADH + H(+) [RHEA:23444]

Pathway: pyruvate fermentation to lactate (fermentation) in Caldicellulosiruptor acetigenus I77R1B.
